Thiamine metabolism in Bacteroides thetaiotaomicron ERR1022331
Subsystem of AGORA2 Bacteroides thetaiotaomicron ERR1022331, a genome-scale metabolic model of Bacteroides thetaiotaomicron ERR1022331, version 2.01. It holds 7 reactions and 8 genes.

- 5-amino-1-(5-phospho-D-ribosyl)imidazole + Water => 4-Amino-5-hydroxymethyl-2-methylpyrimidine + glycolaldehyde + 0.5 O2 + hydrogenphosphate in the cytosol. 4-amino-5-hydroxymethyl-2-methylpyrimidine synthetase, encoded by ERR1022331.contigs.RAST.CDS.1999.
- 4-Amino-5-hydroxymethyl-2-methylpyrimidine + ATP => 4-Amino-2-methyl-5-phosphomethylpyrimidine + ADP + proton in the cytosol. hydroxymethylpyrimidine kinase (ATP) (EC 2.7.1.49), encoded by ERR1022331.contigs.RAST.CDS.2145.
- 4-Amino-2-methyl-5-phosphomethylpyrimidine + ATP => 2-Methyl-4-amino-5-hydroxymethylpyrimidine diphosphate + ADP in the cytosol. phosphomethylpyrimidine kinase (EC 2.7.4.7), encoded by ERR1022331.contigs.RAST.CDS.2145.
- 2-Methyl-4-amino-5-hydroxymethylpyrimidine diphosphate + 4-Methyl-5-(2-phosphoethyl)-thiazole + proton => Diphosphate + Thiamin monophosphate in the cytosol. thiamine-phosphate diphosphorylase (EC 2.5.1.3), encoded by ERR1022331.contigs.RAST.CDS.1997.
- ATP + Thiamin monophosphate => ADP + Thiamine diphosphate in the cytosol. thiamine-phosphate kinase (EC 2.7.4.16), encoded by ERR1022331.contigs.RAST.CDS.1578.
- ATP + L-cysteine + 1-deoxy-D-xylulose 5-phosphate + L-tyrosine => 4-Hydroxy-benzyl alcohol + 4-Methyl-5-(2-phosphoethyl)-thiazole + L-alanine + AMP + Carbon dioxide + Water + proton + Diphosphate in the cytosol. thiazole phosphate synthesis, encoded by ERR1022331.contigs.RAST.CDS.2001 and ERR1022331.contigs.RAST.CDS.1996 and unknown gene and ERR1022331.contigs.RAST.CDS.1998 and unknown genes.
- ATP + Thiamin => AMP + proton + Thiamine diphosphate in the cytosol. Thiamin Pyrophosphokinase (Ec 2.7.6.2), encoded by ERR1022331.contigs.RAST.CDS.890.